Oxidative phosphorylation - Ornithinimicrobium cryptoxanthini
KEGG pathway ocp00190
Organism: Ornithinimicrobium cryptoxanthini (Prokaryotes > Bacteria > Actinomycetota > Ornithinimicrobium)
Derived from the reference map by orthology, which does not show that the pathway is active here.
Class: Metabolism > Energy metabolism

[Reactions]
  Succinate + Quinone => Fumarate + Hydroquinone. Quinone + Succinate <=> Hydroquinone + Fumarate (R02164, EC 1.3.5.1). Catalysed by succinate dehydrogenase flavoprotein subunit: NF557_14565; succinate dehydrogenase iron-sulfur subunit: NF557_14560; succinate dehydrogenase cytochrome b subunit: NF557_14570.
  Ubiquinone + NADH + H+ => Ubiquinol + NAD+. Ubiquinone + NADH + H+ + 4 H+ <=> Ubiquinol + NAD+ + 4 H+ (R11945, EC 7.1.1.2). Catalysed by NADH-quinone oxidoreductase subunit A: NF557_03145, NF557_03250; NADH-quinone oxidoreductase subunit B: NF557_03150, NF557_03255; NADH-quinone oxidoreductase subunit C: NF557_03155; NADH-quinone oxidoreductase subunit D: NF557_01975, NF557_03160; NADH-quinone oxidoreductase subunit E: nuoE (NF557_03165); NADH-quinone oxidoreductase subunit F: nuoF (NF557_03170); NADH-quinone oxidoreductase subunit G: NF557_03175; NADH-quinone oxidoreductase subunit H: nuoH (NF557_03180), nuoH (NF557_03265); NADH-quinone oxidoreductase subunit I: nuoI (NF557_03185), NF557_03270; NADH-quinone oxidoreductase subunit J: NF557_03190, NF557_03275; NADH-quinone oxidoreductase subunit K: nuoK (NF557_03195), nuoK (NF557_03280); NADH-quinone oxidoreductase subunit L: nuoL (NF557_03200); NADH-quinone oxidoreductase subunit M: NF557_03205, NF557_03290; NADH-quinone oxidoreductase subunit N: nuoN (NF557_03210), NF557_03295.

[Other genes on the map]
  NF557_04315: NAD(P)/FAD-dependent oxidoreductase [K03885; EC 1.6.5.9]
  NF557_06470: Rieske (2Fe-2S) protein [K03890; EC 7.1.1.8]
  NF557_06465: ubiquinol-cytochrome c reductase cytochrome b subunit [K03891; EC 7.1.1.8]
  NF557_06475: cytochrome c [K03889; EC 7.1.1.8]
  NF557_09600: heme o synthase [K02257; EC 2.5.1.141]
  NF557_06450: cytochrome c oxidase subunit 4 [K27109; EC 7.1.1.9]
  NF557_06480: heme-copper oxidase subunit III [K02276; EC 7.1.1.9]
  ctaD (NF557_06445): cytochrome c oxidase subunit I [K02274; EC 7.1.1.9]
  coxB (NF557_06440): cytochrome c oxidase subunit II [K02275; EC 7.1.1.9]
  NF557_09595: COX15/CtaA family protein [K02259; EC 1.17.99.9]
  atpA (NF557_13920): F0F1 ATP synthase subunit alpha [K02111; EC 7.1.2.2, 7.2.2.1]
  atpD (NF557_13910): F0F1 ATP synthase subunit beta [K02112; EC 7.1.2.2, 7.2.2.1]
  NF557_13915: F0F1 ATP synthase subunit gamma [K02115]
  NF557_13925: F0F1 ATP synthase subunit delta [K02113]
  NF557_13905: F0F1 ATP synthase subunit epsilon [K02114]
  atpB (NF557_13940): F0F1 ATP synthase subunit A [K02108]
  NF557_13930: F0F1 ATP synthase subunit B [K02109]
  atpE (NF557_13935): ATP synthase F0 subunit C [K02110]
  NF557_01915: inorganic diphosphatase [K01507; EC 3.6.1.1]
  NF557_01525: HAD-IA family hydrolase [K06019; EC 3.6.1.1]
  NF557_02620: RNA degradosome polyphosphate kinase [K00937; EC 2.7.4.1]

[Modules complete in this genome]
  NADH:quinone oxidoreductase, prokaryotes (M00144)
  Cytochrome bc1 complex respiratory unit (M00151)
  Cytochrome c oxidase, prokaryotes (M00155)
  F-type ATPase, prokaryotes and chloroplasts (M00157)
